Pathway: Arginine and proline metabolism - Psychroflexus sp. ALD_RP9
KEGG pathway psyd00330
Organism: Psychroflexus sp. ALD_RP9 (Prokaryotes > Bacteria > Bacteroidota > Psychroflexus)
Derived from the reference map by orthology, which does not show that the pathway is active here.
Only part of this genome's gene assignments is listed here.
Class: Metabolism > Amino acid metabolism

Proline metabolism (module M00972, complete in this genome):
1) L-Ornithine <=> L-Glutamate 5-semialdehyde. L-Ornithine + 2-Oxoglutarate <=> L-Glutamate 5-semialdehyde + L-Glutamate (R00667, EC 2.6.1.13). Catalysed by ornithine--oxo-acid transaminase: rocD (IMZ30_10655).
2) L-Glutamate 5-semialdehyde <=> (S)-1-Pyrroline-5-carboxylate. L-Glutamate 5-semialdehyde <=> (S)-1-Pyrroline-5-carboxylate + H2O (R03314). Non-enzymatic.
3) (S)-1-Pyrroline-5-carboxylate <=> L-Proline. L-Proline + NAD+ <=> (S)-1-Pyrroline-5-carboxylate + NADH + H+ (R01248, EC 1.5.1.2). Catalysed by pyrroline-5-carboxylate reductase: proC (IMZ30_10245). Alternatively: L-Proline + NADP+ <=> (S)-1-Pyrroline-5-carboxylate + NADPH + H+ (R01251, EC 1.5.1.2). Catalysed by pyrroline-5-carboxylate reductase: proC.
4) L-Proline => (S)-1-Pyrroline-5-carboxylate. L-Proline + Quinone <=> (S)-1-Pyrroline-5-carboxylate + Hydroquinone (R01253, EC 1.5.5.2). Catalysed by proline dehydrogenase: IMZ30_01545.

Proline biosynthesis, glutamate => proline (module M00015, complete in this genome):
1) L-Glutamate => L-Glutamyl 5-phosphate. ATP + L-Glutamate <=> ADP + L-Glutamyl 5-phosphate (R00239, EC 2.7.2.11). Catalysed by glutamate 5-kinase: proB (IMZ30_10240).
2) L-Glutamyl 5-phosphate => L-Glutamate 5-semialdehyde. L-Glutamate 5-semialdehyde + Orthophosphate + NADP+ <=> L-Glutamyl 5-phosphate + NADPH + H+ (R03313, EC 1.2.1.41). Catalysed by glutamate-5-semialdehyde dehydrogenase: IMZ30_10235.
3) L-Glutamate 5-semialdehyde <=> (S)-1-Pyrroline-5-carboxylate. L-Glutamate 5-semialdehyde <=> (S)-1-Pyrroline-5-carboxylate + H2O (R03314). Non-enzymatic.
4) (S)-1-Pyrroline-5-carboxylate <=> L-Proline. Reaction R01251 (proC), as in step 3 of module M00972.

Further reactions:
- N4-Acetylaminobutanal => 4-Acetamidobutanoate. N4-Acetylaminobutanal + NAD+ + H2O <=> 4-Acetamidobutanoate + NADH + H+ (R05050, EC 1.2.1.3). Catalysed by aldehyde dehydrogenase (NAD+): IMZ30_00725.
- L-Glutamate 5-semialdehyde => L-Glutamate. L-Glutamate 5-semialdehyde + NADP+ + H2O <=> L-Glutamate + NADPH + H+ (R13148, EC 1.2.1.88). Catalysed by 1-pyrroline-5-carboxylate dehydrogenase: pruA (IMZ30_02620).
- 4-Guanidinobutanamide => 4-Guanidinobutanoate. 4-Guanidinobutanamide + H2O <=> 4-Guanidinobutanoate + Ammonia (R03180, EC 3.5.1.4). Catalysed by amidase: IMZ30_10910.
- 4-Aminobutyraldehyde => 4-Aminobutanoate. 4-Aminobutyraldehyde + NADP+ + H2O <=> 4-Aminobutanoate + NADPH + H+ (R01986, EC 1.2.1.3). Catalysed by aldehyde dehydrogenase (NAD+): IMZ30_00725.
- 4-Aminobutyraldehyde => 4-Aminobutanoate. 4-Aminobutyraldehyde + NAD+ + H2O <=> 4-Aminobutanoate + NADH + H+ (R02549, EC 1.2.1.3). Catalysed by aldehyde dehydrogenase (NAD+): IMZ30_00725.
- Putrescine => N-Acetylputrescine. Acetyl-CoA + Putrescine <=> CoA + N-Acetylputrescine (R01154, EC 2.3.1.57). Catalysed by diamine N-acetyltransferase: IMZ30_09885.
- L-Glutamate 5-semialdehyde => L-Glutamate. L-Glutamate 5-semialdehyde + NAD+ + H2O <=> L-Glutamate + NADH + H+ (R00245, EC 1.2.1.88). Catalysed by 1-pyrroline-5-carboxylate dehydrogenase: pruA.
- (S)-1-Pyrroline-5-carboxylate => L-Glutamate. (S)-1-Pyrroline-5-carboxylate + NAD+ + 2 H2O <=> L-Glutamate + NADH + H+ (R00707, EC 1.2.1.88). Catalysed by 1-pyrroline-5-carboxylate dehydrogenase: pruA.
- L-1-Pyrroline-3-hydroxy-5-carboxylate => Hydroxyproline. Hydroxyproline + NAD+ <=> L-1-Pyrroline-3-hydroxy-5-carboxylate + NADH + H+ (R03291, EC 1.5.1.2). Catalysed by pyrroline-5-carboxylate reductase: proC.
- L-1-Pyrroline-3-hydroxy-5-carboxylate => Hydroxyproline. Hydroxyproline + NADP+ <=> L-1-Pyrroline-3-hydroxy-5-carboxylate + NADPH + H+ (R03293, EC 1.5.1.2). Catalysed by pyrroline-5-carboxylate reductase: proC.
- L-4-Hydroxyglutamate semialdehyde => L-erythro-4-Hydroxyglutamate. L-erythro-4-Hydroxyglutamate + NADH + H+ <=> L-4-Hydroxyglutamate semialdehyde + NAD+ + H2O (R05051, EC 1.2.1.88). Catalysed by 1-pyrroline-5-carboxylate dehydrogenase: pruA.
- L-erythro-4-Hydroxyglutamate => (4R)-4-Hydroxy-2-oxoglutarate. L-erythro-4-Hydroxyglutamate + 2-Oxoglutarate <=> (4R)-4-Hydroxy-2-oxoglutarate + L-Glutamate (R05052, EC 2.6.1.1). Catalysed by aspartate aminotransferase: IMZ30_02635, IMZ30_10685.
- L-1-Pyrroline-3-hydroxy-5-carboxylate => L-erythro-4-Hydroxyglutamate. L-1-Pyrroline-3-hydroxy-5-carboxylate + NAD+ + 2 H2O <=> L-erythro-4-Hydroxyglutamate + NADH + H+ (R04444, EC 1.2.1.88). Catalysed by 1-pyrroline-5-carboxylate dehydrogenase: pruA.
- L-1-Pyrroline-3-hydroxy-5-carboxylate => L-erythro-4-Hydroxyglutamate. L-1-Pyrroline-3-hydroxy-5-carboxylate + NADP+ + 2 H2O <=> L-erythro-4-Hydroxyglutamate + NADPH + H+ (R04445, EC 1.2.1.88). Catalysed by 1-pyrroline-5-carboxylate dehydrogenase: pruA.

Modules complete in this genome:
- Proline biosynthesis, glutamate => proline (M00015)
- Proline degradation, proline => glutamate (M00970)
- Proline metabolism (M00972)
